LPS lipid A biosynthesis in Candidatus Propionivibrio aalborgensis

Class: Bacterial outer membrane biogenesis. Proteins placed by automatic annotation (unreviewed entries).

Member: glucosamine-1-phosphate N-acetyltransferase (EC 2.3.1.157); UDP-N-acetylglucosamine diphosphorylase (EC 2.7.7.23). Genes: glmU (PROAA_3390002, A0A1A8XYB7)
  alpha-D-glucosamine 1-phosphate + acetyl-CoA = N-acetyl-alpha-D-glucosamine 1-phosphate + CoA + H(+) [RHEA:13725]
  N-acetyl-alpha-D-glucosamine 1-phosphate + UTP + H(+) = UDP-N-acetyl-alpha-D-glucosamine + diphosphate [RHEA:13509]
Member: UDP-3-O-(3-hydroxymyristoyl)glucosamine N-acyltransferase (EC 2.3.1.191). Genes: lpxD (PROAA_2920002, A0A1A8XW64)
  a UDP-3-O-[(3R)-3-hydroxyacyl]-alpha-D-glucosamine + a (3R)-hydroxyacyl-[ACP] = a UDP-2-N,3-O-bis[(3R)-3-hydroxyacyl]-alpha-D-glucosamine + holo-[ACP] + H(+) [RHEA:53836]
Member: lipid-A-disaccharide synthase (EC 2.4.1.182). Genes: lpxB (PROAA_3020006, A0A1A8XWH8)
  a lipid X + a UDP-2-N,3-O-bis[(3R)-3-hydroxyacyl]-alpha-D-glucosamine = a lipid A disaccharide + UDP + H(+) [RHEA:67828]
